Organism: Asparagus officinalis
Source: MapMan bin assignment (PLAZA 5.0)

Genes assigned to this bin (1):
- evm.TU.AsparagusV1_Unassigned.787.V1.1

MapMan bin: Protein biosynthesis > ribosome biogenesis > large ribosomal subunit (LSU) > LSU processome > 60S ribosomal subunit cytoplasmic maturation > maturation factor (NSA2)
Identifier: 17.1.2.2.3.3
Parent bin: Protein biosynthesis > ribosome biogenesis > large ribosomal subunit (LSU) > LSU processome > 60S ribosomal subunit cytoplasmic maturation
